Pathway: Nicotinate and nicotinamide metabolism - Mucilaginibacter robiniae
KEGG pathway mrob00760
Organism: Mucilaginibacter robiniae (Prokaryotes > Bacteria > Bacteroidota > Mucilaginibacter)
Derived from the reference map by orthology, which does not show that the pathway is active here.
Class: Metabolism > Metabolism of cofactors and vitamins

NAD biosynthesis, aspartate => quinolinate => NAD (module M00115, complete in this genome)
1. L-Aspartate => Iminoaspartate. L-Aspartate + Oxygen <=> Iminoaspartate + Hydrogen peroxide (R00481, EC 1.4.3.16). Catalysed by L-aspartate oxidase: nadB (HH214_09970).
2. Iminoaspartate => Quinolinate. Quinolinate + 2 H2O + Orthophosphate <=> Iminoaspartate + Glycerone phosphate (R04292, EC 2.5.1.72). Catalysed by quinolinate synthase: nadA (HH214_09975).
3. Quinolinate => Nicotinate D-ribonucleotide. Nicotinate D-ribonucleotide + Diphosphate + CO2 <=> Quinolinate + 5-Phospho-alpha-D-ribose 1-diphosphate (R03348, EC 2.4.2.19). Catalysed by nicotinate-nucleotide pyrophosphorylase (carboxylating): nadC (HH214_02415).
4. Nicotinate D-ribonucleotide <=> Deamino-NAD+. ATP + Nicotinate D-ribonucleotide <=> Diphosphate + Deamino-NAD+ (R03005, EC 2.7.7.18). Catalysed by nicotinate-nucleotide adenylyltransferase: HH214_07830.
5. Deamino-NAD+ => NAD+. ATP + Deamino-NAD+ + L-Glutamine + H2O <=> AMP + Diphosphate + NAD+ + L-Glutamate (R00257, EC 6.3.5.1). Catalysed by NAD+ synthase (glutamine-hydrolysing): HH214_06455.

Further reactions
- Succinate semialdehyde => Succinate. Succinate semialdehyde + NAD+ + H2O <=> Succinate + NADH + H+ (R00713, EC 1.2.1.16). Catalysed by succinate-semialdehyde dehydrogenase / glutarate-semialdehyde dehydrogenase: HH214_01600.
- Succinate semialdehyde => Succinate. Succinate semialdehyde + NADP+ + H2O <=> Succinate + NADPH + H+ (R00714, EC 1.2.1.16, 1.2.1.79). Catalysed by succinate-semialdehyde dehydrogenase / glutarate-semialdehyde dehydrogenase: HH214_01600.
- Nicotinate D-ribonucleotide <=> Nicotinate. Nicotinate D-ribonucleotide + Diphosphate + ADP + Orthophosphate <=> Nicotinate + 5-Phospho-alpha-D-ribose 1-diphosphate + ATP + H2O + H+ (R01724, EC 6.3.4.21). Catalysed by nicotinate phosphoribosyltransferase: pncB (HH214_21015).
- Nicotinate D-ribonucleotide => Nicotinate D-ribonucleoside. Nicotinate D-ribonucleotide + H2O <=> Nicotinate D-ribonucleoside + Orthophosphate (R03346, EC 3.1.3.5). Catalysed by 5'-nucleotidase: HH214_07920; 5'/3'-nucleotidase: surE (HH214_01160).
- Nicotinate D-ribonucleoside <=> Nicotinate. Nicotinate D-ribonucleoside + Orthophosphate <=> Nicotinate + alpha-D-Ribose 1-phosphate + H+ (R02295, EC 2.4.2.1). Catalysed by purine-nucleoside phosphorylase: HH214_03910.
- Nicotinamide D-ribonucleotide <=> NAD+. ATP + Nicotinamide D-ribonucleotide <=> Diphosphate + NAD+ (R00137, EC 2.7.7.18). Catalysed by nicotinate-nucleotide adenylyltransferase: HH214_07830.
- NAD+ => NADP+. ATP + NAD+ <=> ADP + NADP+ (R00104, EC 2.7.1.23). Catalysed by NAD+ kinase: HH214_01725.
- NAD+ => Nicotinamide. NAD+ + Histone N6-acetyl-L-lysine + H2O <=> Nicotinamide + Histone-L-lysine + O-Acetyl-ADP-ribose + H+ (R10633, EC 2.3.1.286). Catalysed by NAD-dependent protein deacetylase/lipoamidase: HH214_10600.
- NAD+ => Nicotinamide. NAD+ + Protein N6-acetyl-L-lysine + H2O <=> Nicotinamide + Protein lysine + O-Acetyl-ADP-ribose + H+ (R10634, EC 2.3.1.286). Catalysed by NAD-dependent protein deacetylase/lipoamidase: HH214_10600.
- Nicotinamide D-ribonucleotide <=> Nicotinamide. Nicotinamide D-ribonucleotide + Diphosphate <=> Nicotinamide + 5-Phospho-alpha-D-ribose 1-diphosphate (R01271, EC 2.4.2.12). Catalysed by nicotinamide phosphoribosyltransferase: HH214_18855.
- Nicotinamide D-ribonucleotide => Nicotinamide-beta-riboside. Nicotinamide D-ribonucleotide + H2O <=> Nicotinamide-beta-riboside + Orthophosphate (R02323, EC 3.1.3.5). Catalysed by 5'-nucleotidase: HH214_07920; 5'/3'-nucleotidase: surE.
- Nicotinamide-beta-riboside <=> Nicotinamide. Nicotinamide-beta-riboside + Orthophosphate <=> Nicotinamide + alpha-D-Ribose 1-phosphate (R02294, EC 2.4.2.1). Catalysed by purine-nucleoside phosphorylase: HH214_03910.

Modules complete in this genome
- NAD biosynthesis, aspartate => quinolinate => NAD (M00115)
